Sphingolipid metabolism - Haliaeetus leucocephalus (bald eagle)
KEGG pathway hle00600
Organism: Haliaeetus leucocephalus (bald eagle) (Eukaryotes > Animals > Birds > Accipitriformes)
Derived from the reference map by orthology, which does not show that the pathway is active here.
Only part of this genome's gene assignments is listed here.
Class: Metabolism > Lipid metabolism

[Sphingosine biosynthesis (module M00099, complete in this genome)]
1) Palmitoyl-CoA => 3-Dehydrosphinganine. Palmitoyl-CoA + L-Serine <=> 3-Dehydrosphinganine + CoA + CO2 (R01281, EC 2.3.1.50). Catalysed by serine palmitoyltransferase: SPTLC1 (104832519), SPTLC3 (104836298), SPTLC2 (104841835).
2) 3-Dehydrosphinganine => Sphinganine. Sphinganine + NADP+ <=> 3-Dehydrosphinganine + NADPH + H+ (R02978, EC 1.1.1.102). Catalysed by 3-dehydrosphinganine reductase: KDSR (104843197).
3) Sphinganine => Dihydroceramide. Acyl-CoA + Sphinganine <=> CoA + Dihydroceramide (R06517, EC 2.3.1.291, 2.3.1.297, 2.3.1.298, 2.3.1.299). Catalysed by sphingoid base N-stearoyltransferase: CERS1 (104829136); sphingoid base N-palmitoyltransferase: CERS5 (104831136), CERS6 (104831596); very-long-chain ceramide synthase: CERS2 (104830528), CERS4 (104840100); very-long-chain ceramide synthase / ultra-long-chain ceramide synthase: CERS3 (104834583).
4) Dihydroceramide => N-Acylsphingosine. Dihydroceramide + 2 Ferrocytochrome b5 + Oxygen + 2 H+ <=> N-Acylsphingosine + 2 Ferricytochrome b5 + 2 H2O (R06519, EC 1.14.19.17). Catalysed by sphingolipid 4-desaturase/C4-monooxygenase: DEGS1 (104838135), DEGS2 (104841913).
5) N-Acylsphingosine => Sphingosine. N-Acylsphingosine + H2O <=> Fatty acid + Sphingosine (R01494, EC 3.5.1.23). Catalysed by alkaline ceramidase: ACER1 (104828549), ACER2 (104829920); acid ceramidase: ASAH1 (104833399); neutral ceramidase: ASAH2 (104830802).

[Lactosylceramide biosynthesis (module M00066, complete in this genome)]
1) N-Acylsphingosine => Glucosylceramide. UDP-glucose + N-Acylsphingosine <=> UDP + Glucosylceramide (R01497, EC 2.4.1.80). Catalysed by ceramide glucosyltransferase: UGCG (104838446).
2) Glucosylceramide => Lactosylceramide. Glucosylceramide + UDP-alpha-D-galactose <=> Lactosylceramide + UDP (R03354, EC 2.4.1.274). Catalysed by beta-1,4-galactosyltransferase 6: B4GALT6 (104836034); beta-1,4-galactosyltransferase 5: B4GALT5 (104833212).

[Sphingosine degradation (module M00100, complete in this genome)]
1) Sphingosine => Sphingosine 1-phosphate. Sphingosine + ATP <=> Sphingosine 1-phosphate + ADP (R01926, EC 2.7.1.91). Catalysed by sphingosine kinase: SPHK1 (104839199).
2) Sphingosine 1-phosphate => Ethanolamine phosphate. Sphingosine 1-phosphate <=> Ethanolamine phosphate + Hexadecenal (R06516, EC 4.1.2.27). Catalysed by sphinganine-1-phosphate aldolase: SGPL1 (104839571).

[Sulfoglycolipids biosynthesis, ceramide/1-alkyl-2-acylglycerol => sulfatide/seminolipid (module M00067, complete in this genome)]
1) N-Acylsphingosine => Galactosylceramide. UDP-alpha-D-galactose + N-Acylsphingosine <=> UDP + Galactosylceramide (R01500, EC 2.4.1.47). Catalysed by ceramide galactosyltransferase: 104831885, UGT8 (104836800).
2) Galactosylceramide => Sulfatide. 3'-Phosphoadenylyl sulfate + Galactosylceramide <=> Adenosine 3',5'-bisphosphate + Sulfatide (R04017, EC 2.8.2.11). Catalysed by galactosylceramide sulfotransferase: GAL3ST1 (104829221).
3) New starting compound: 1-Alkyl-2-acylglycerol => Galactosyl-1-alkyl-2-acylglycerol. 1-Alkyl-2-acylglycerol + UDP-alpha-D-galactose <=> Galactosyl-1-alkyl-2-acylglycerol + UDP (R10804, EC 2.4.1.47). Catalysed by ceramide galactosyltransferase: 104831885, UGT8.
4) Galactosyl-1-alkyl-2-acylglycerol => Seminolipid. 3'-Phosphoadenylyl sulfate + Galactosyl-1-alkyl-2-acylglycerol <=> Adenosine 3',5'-bisphosphate + Seminolipid (R10805, EC 2.8.2.11). Catalysed by galactosylceramide sulfotransferase: GAL3ST1.

[Further reactions]
- Dihydroceramide => Sphinganine. Dihydroceramide + H2O <=> Fatty acid + Sphinganine (R06518, EC 3.5.1.23). Catalysed by dihydroceramidase: ACER3 (104837465); acid ceramidase: ASAH1; neutral ceramidase: ASAH2.
- Sphinganine => Sphinganine 1-phosphate. ATP + Sphinganine <=> ADP + Sphinganine 1-phosphate (R02976, EC 2.7.1.91). Catalysed by sphingosine kinase: SPHK1.
- Sphinganine 1-phosphate => Ethanolamine phosphate. Sphinganine 1-phosphate <=> Ethanolamine phosphate + Hexadecanal (R02464, EC 4.1.2.27). Catalysed by sphinganine-1-phosphate aldolase: SGPL1.
- Sphinganine 1-phosphate => Sphinganine. Sphinganine 1-phosphate + H2O <=> Sphinganine + Orthophosphate (R06520, EC 3.1.3.4). Catalysed by phospholipid phosphatase: PLPP2 (104829074), PLPP1 (104839965); sphingosine-1-phosphate phosphatase 1: SGPP1 (104842090); sphingosine-1-phosphate phosphotase 2: SGPP2 (104832288).
- Phytoceramide => Phytosphingosine. Phytoceramide + H2O <=> Fatty acid + Phytosphingosine (R06528, EC 3.5.1.23). Catalysed by acid ceramidase: ASAH1; neutral ceramidase: ASAH2.
- N-Acylsphingosine => Ceramide 1-phosphate. ATP + N-Acylsphingosine <=> ADP + Ceramide 1-phosphate (R01495, EC 2.7.1.138). Catalysed by ceramide kinase: CERK (104840134).
- Ceramide 1-phosphate => N-Acylsphingosine. Ceramide 1-phosphate + H2O <=> N-Acylsphingosine + Orthophosphate (R06522, EC 3.1.3.4). Catalysed by phospholipid phosphatase: PLPP2, PLPP1; sphingosine-1-phosphate phosphatase 1: SGPP1; sphingosine-1-phosphate phosphotase 2: SGPP2.
- Galactosylceramide => N-Acylsphingosine. Galactosylceramide + H2O <=> D-Galactose + N-Acylsphingosine (R03617, EC 3.2.1.46). Catalysed by galactosylceramidase: GALC (104841961).
- Sphingomyelin => N-Acylsphingosine. Sphingomyelin + H2O <=> N-Acylsphingosine + Choline phosphate (R02541, EC 3.1.4.12). Catalysed by sphingomyelin phosphodiesterase: SMPD1 (104837583); sphingomyelin phosphodiesterase 2: SMPD2 (104842356); sphingomyelin phosphodiesterase 3: SMPD3 (104842389); sphingomyelin phosphodiesterase 4: SMPD4 (104836598); ectonucleotide pyrophosphatase/phosphodiesterase family member 7: ENPP7 (104838674).
- N-Acylsphingosine <=> Sphingomyelin. N-Acylsphingosine + Phosphatidylcholine <=> Sphingomyelin + 1,2-Diacyl-sn-glycerol (R08969, EC 2.7.8.27). Catalysed by sphingomyelin synthase / ceramide phosphoethanolamine synthase / phosphatidylethanolamine phospholipase C: SGMS1 (104830795), SGMS2 (104843341).
- N-Acylsphingosine => Ceramide phosphoethanolamine. Phosphatidylethanolamine + N-Acylsphingosine <=> Ceramide phosphoethanolamine + 1,2-Diacyl-sn-glycerol (R13541, EC 2.7.8.48). Catalysed by sphingomyelin synthase / ceramide phosphoethanolamine synthase / phosphatidylethanolamine phospholipase C: SGMS1, SGMS2; ceramide phosphoethanolamine synthase / phosphatidylethanolamine phospholipase C: SAMD8 (104831916).
- Digalactosylceramide => Galactosylceramide. Digalactosylceramide + H2O <=> Galactosylceramide + D-Galactose (R04019, EC 3.2.1.22). Catalysed by alpha-galactosidase: GLA (104832563).
- Sulfatide => Galactosylceramide. Sulfatide + H2O <=> Galactosylceramide + Sulfate (R04856, EC 3.1.6.8). Catalysed by arylsulfatase A: ARSA (104833451).
- Digalactosylceramide => Digalactosylceramide sulfate. 3'-Phosphoadenylyl sulfate + Digalactosylceramide <=> Adenosine 3',5'-bisphosphate + Digalactosylceramide sulfate (R05105, EC 2.8.2.11). Catalysed by galactosylceramide sulfotransferase: GAL3ST1.
- Sphingosine => N-Acylsphingosine. Acyl-CoA + Sphingosine <=> CoA + N-Acylsphingosine (R01496, EC 2.3.1.291, 2.3.1.297, 2.3.1.298, 2.3.1.299). Catalysed by sphingoid base N-stearoyltransferase: CERS1; sphingoid base N-palmitoyltransferase: CERS5, CERS6; very-long-chain ceramide synthase: CERS2, CERS4; very-long-chain ceramide synthase / ultra-long-chain ceramide synthase: CERS3.
- Sphingosine => Psychosine. UDP-alpha-D-galactose + Sphingosine <=> UDP + Psychosine (R01928, EC 2.4.1.47). Catalysed by ceramide galactosyltransferase: 104831885, UGT8.
- Psychosine => Sphingosine. Psychosine + H2O <=> D-Galactose + Sphingosine (R13179, EC 3.2.1.46). Catalysed by galactosylceramidase: GALC.
- Glucosylceramide => N-Acylsphingosine. Glucosylceramide + H2O <=> D-Glucose + N-Acylsphingosine (R01498, EC 3.2.1.45). Catalysed by glucosylceramidase: 104829647; non-lysosomal glucosylceramidase: GBA2 (104833290).
- Lactosylceramide => Glucosylceramide. Lactosylceramide + H2O <=> Glucosylceramide + D-Galactose (R03355, EC 3.2.1.23). Catalysed by beta-galactosidase: GLB1 (104833769).
- Lactosylceramide => Lactosylceramide sulfate. 3'-Phosphoadenylyl sulfate + Lactosylceramide <=> Adenosine 3',5'-bisphosphate + Lactosylceramide sulfate (R12960, EC 2.8.2.11). Catalysed by galactosylceramide sulfotransferase: GAL3ST1.
- Lactosylceramide sulfate => Lactosylceramide. Lactosylceramide sulfate + H2O <=> Lactosylceramide + Sulfate (R12961, EC 3.1.6.8). Catalysed by arylsulfatase A: ARSA.
- Gangliotriaosylceramide-II3 sulfate => Lactosylceramide sulfate. Gangliotriaosylceramide-II3 sulfate + H2O <=> Lactosylceramide sulfate + N-Acetyl-D-galactosamine (R12963, EC 3.2.1.52). Catalysed by hexosaminidase: HEXA (104834356), HEXB (104841269).
- Sphingosine 1-phosphate => Sphingosine. Sphingosine 1-phosphate + H2O <=> Sphingosine + Orthophosphate (R06521, EC 3.1.3.4). Catalysed by phospholipid phosphatase: PLPP2, PLPP1; sphingosine-1-phosphate phosphatase 1: SGPP1; sphingosine-1-phosphate phosphotase 2: SGPP2.
- GM4 => Galactosylceramide. Galactosylceramide + N-Acetylneuraminate <=> GM4 + H2O (R04018, EC 3.2.1.18). Catalysed by sialidase-2/3/4: NEU4 (104827889), NEU2 (104832277), NEU3 (104837549).
- Globoside => alpha-D-Galactosyl-(1->4)-beta-D-galactosyl-(1->4)-beta-D-glucosyl-(1<->1)-ceramide. alpha-D-Galactosyl-(1->4)-beta-D-galactosyl-(1->4)-beta-D-glucosyl-(1<->1)-ceramide + N-Acetyl-D-galactosamine <=> Globoside + H2O (R04184, EC 3.2.1.52). Catalysed by hexosaminidase: HEXA, HEXB.
- alpha-D-Galactosyl-(1->4)-beta-D-galactosyl-(1->4)-beta-D-glucosyl-(1<->1)-ceramide => Lactosylceramide. alpha-D-Galactosyl-(1->4)-beta-D-galactosyl-(1->4)-beta-D-glucosyl-(1<->1)-ceramide + H2O <=> D-Galactose + Lactosylceramide (R03618, EC 3.2.1.22). Catalysed by alpha-galactosidase: GLA.
- D-Galactosyl-N-acetyl-D-galactosaminyl-(N-acetylneuraminyl)-D-galactosyl-D-glucosylceramide => N-Acetyl-D-galactosaminyl-(N-acetylneuraminyl)-D-galactosyl-D-glucosylceramide. D-Galactosyl-N-acetyl-D-galactosaminyl-(N-acetylneuraminyl)-D-galactosyl-D-glucosylceramide + H2O <=> N-Acetyl-D-galactosaminyl-(N-acetylneuraminyl)-D-galactosyl-D-glucosylceramide + D-Galactose (R04633, EC 3.2.1.23). Catalysed by beta-galactosidase: GLB1.
- N-Acetyl-D-galactosaminyl-(N-acetylneuraminyl)-D-galactosyl-D-glucosylceramide => GM3. N-Acetyl-D-galactosaminyl-(N-acetylneuraminyl)-D-galactosyl-D-glucosylceramide + H2O <=> GM3 + N-Acetyl-D-galactosamine (R04586, EC 3.2.1.52). Catalysed by hexosaminidase: HEXA, HEXB.
- GM3 => Lactosylceramide. Lactosylceramide + N-Acetylneuraminate <=> GM3 + H2O (R03491, EC 3.2.1.18). Catalysed by sialidase-2/3/4: NEU4, NEU2, NEU3.
- GA1 => GA2. GA1 + H2O <=> GA2 + D-Galactose (R05112, EC 3.2.1.23). Catalysed by beta-galactosidase: GLB1.
- GA2 => Lactosylceramide. GA2 + H2O <=> Lactosylceramide + N-Acetyl-D-galactosamine (R03492, EC 3.2.1.52). Catalysed by hexosaminidase: HEXA, HEXB.
- D-Glucosylsphingosine => Sphingosine. D-Glucosylsphingosine + H2O <=> D-Glucose + Sphingosine (R13178, EC 3.2.1.45). Catalysed by glucosylceramidase: 104829647; non-lysosomal glucosylceramidase: GBA2.

[Other genes on the map]
- GM2A (104838913): ganglioside GM2 activator [K12383]

[Modules complete in this genome]
- Lactosylceramide biosynthesis (M00066)
- Sphingosine biosynthesis (M00099)
- Sphingosine degradation (M00100)
- Sulfoglycolipids biosynthesis, ceramide/1-alkyl-2-acylglycerol => sulfatide/seminolipid (M00067)
- Ceramide biosynthesis (M00094)
